Chorismate biosynthesis in Jiangella anatolica

Class: Metabolic intermediate biosynthesis. Proteins placed by automatic annotation (unreviewed entries).

Sub-pathway: chorismate from D-erythrose 4-phosphate and phosphoenolpyruvate
Step 1 of 7: 3-deoxy-7-phosphoheptulonate synthase (EC 2.5.1.54). Genes: C1I92_17765 (A0A2W2C8Y5), C1I92_03785 (A0A2W2CBU0)
  D-erythrose 4-phosphate + phosphoenolpyruvate + H2O = 7-phospho-2-dehydro-3-deoxy-D-arabino-heptonate + phosphate [RHEA:14717]
Step 2 of 7: 3-dehydroquinate synthase (EC 4.2.3.4). Genes: aroB (C1I92_05850, A0A2W2CHS9)
  7-phospho-2-dehydro-3-deoxy-D-arabino-heptonate = 3-dehydroquinate + phosphate [RHEA:21968]
Step 3 of 7: 3-dehydroquinate dehydratase (EC 4.2.1.10). Genes: aroQ (C1I92_05835, A0A2W2BDL1), aroQ (C1I92_04520, A0A2W2BYR3)
  3-dehydroquinate = 3-dehydroshikimate + H2O [RHEA:21096]
Step 4 of 7: shikimate dehydrogenase (NADP(+)) (EC 1.1.1.25). Genes: aroE (C1I92_04500, A0A2W2BK35)
  shikimate + NADP(+) = 3-dehydroshikimate + NADPH + H(+) [RHEA:17737]
Step 5 of 7: shikimate kinase (EC 2.7.1.71). Genes: aroK (C1I92_05855, A0A2W2CA48)
  shikimate + ATP = 3-phosphoshikimate + ADP + H(+) [RHEA:13121]
Step 6 of 7: 3-phosphoshikimate 1-carboxyvinyltransferase (EC 2.5.1.19). Genes: aroA (C1I92_22000, A0A2W2B5D1)
  3-phosphoshikimate + phosphoenolpyruvate = 5-O-(1-carboxyvinyl)-3-phosphoshikimate + phosphate [RHEA:21256]
Step 7 of 7: chorismate synthase (EC 4.2.3.5). Genes: aroC (C1I92_05860, A0A2W2BZ30)
  5-O-(1-carboxyvinyl)-3-phosphoshikimate = chorismate + phosphate [RHEA:21020]
